Organism: Thermus thermophilus HB8, genome GCF_000091545.1 (Deinococcota); 17 of 20 orthologous groups of one pathway present.

- PurF, Glutamine phosphoribosylpyrophosphate amidotransferase (COG0034; EC 2.4.2.14): TTH_RS07695 (WP_011173567.1, 463 aa)
  5-phospho-beta-D-ribosylamine + L-glutamate + diphosphate = 5-phospho-alpha-D-ribose 1-diphosphate + L-glutamine + H2O
- PurD, Phosphoribosylamine-glycine ligase (COG0151; EC 6.3.4.13): TTH_RS04200 (WP_011228217.1, 417 aa)
  5-phospho-beta-D-ribosylamine + glycine + ATP = N(1)-(5-phospho-beta-D-ribosyl)glycinamide + ADP + phosphate + H(+)
- PurN, Folate-dependent phosphoribosylglycinamide formyltransferase (COG0299; EC 2.1.2.2): TTH_RS04195 (WP_164926044.1, 295 aa)
  N(1)-(5-phospho-beta-D-ribosyl)glycinamide + (6R)-10-formyltetrahydrofolate = N(2)-formyl-N(1)-(5-phospho-beta-D-ribosyl)glycinamide + (6S)-5,6,7,8-tetrahydrofolate + H(+)
- PurU, Formyltetrahydrofolate hydrolase (COG0788; EC 3.5.1.10): TTH_RS06690 (WP_011228594.1, 285 aa)
  (6R)-10-formyltetrahydrofolate + H2O = (6S)-5,6,7,8-tetrahydrofolate + formate + H(+)
- PurL1, Phosphoribosylformylglycinamidine (FGAM) synthase, synthetase domain (COG0046; EC 6.3.5.3): TTH_RS07690 (WP_011173566.1, 725 aa)
  N(2)-formyl-N(1)-(5-phospho-beta-D-ribosyl)glycinamide + L-glutamine + ATP + H2O = 2-formamido-N(1)-(5-O-phospho-beta-D-ribosyl)acetamidine + L-glutamate + ADP + phosphate + H(+)
- PurL2, Phosphoribosylformylglycinamidine (FGAM) synthase, glutamine amidotransferase domain (COG0047; EC 6.3.5.3): TTH_RS07680 (WP_011228731.1, 227 aa)
  N(2)-formyl-N(1)-(5-phospho-beta-D-ribosyl)glycinamide + L-glutamine + ATP + H2O = 2-formamido-N(1)-(5-O-phospho-beta-D-ribosyl)acetamidine + L-glutamate + ADP + phosphate + H(+)
- PurS, Phosphoribosylformylglycinamidine (FGAM) synthase, PurS subunit (COG1828; EC 6.3.5.3): TTH_RS07675 (WP_011173563.1, 84 aa)
  N(2)-formyl-N(1)-(5-phospho-beta-D-ribosyl)glycinamide + L-glutamine + ATP + H2O = 2-formamido-N(1)-(5-O-phospho-beta-D-ribosyl)acetamidine + L-glutamate + ADP + phosphate + H(+)
- PurM, Phosphoribosylaminoimidazole (AIR) synthetase (COG0150; EC 6.3.3.1): TTH_RS01920 (WP_011227884.1, 333 aa)
  2-formamido-N(1)-(5-O-phospho-beta-D-ribosyl)acetamidine + ATP = 5-amino-1-(5-phospho-beta-D-ribosyl)imidazole + ADP + phosphate + H(+)
- PurK, Phosphoribosylaminoimidazole carboxylase (NCAIR synthetase) (COG0026; EC 6.3.4.18): TTH_RS02675 (WP_011227994.1, 369 aa)
  5-amino-1-(5-phospho-beta-D-ribosyl)imidazole + hydrogencarbonate + ATP = 5-carboxyamino-1-(5-phospho-D-ribosyl)imidazole + ADP + phosphate + 2 H(+)
- PurE, Phosphoribosylcarboxyaminoimidazole (NCAIR) mutase (COG0041; EC 5.4.99.18): TTH_RS02680 (WP_011172593.1, 164 aa)
  5-carboxyamino-1-(5-phospho-D-ribosyl)imidazole + H(+) = 5-amino-1-(5-phospho-D-ribosyl)imidazole-4-carboxylate
- PurC, Phosphoribosylaminoimidazole-succinocarboxamide (SAICAR) synthase (COG0152; EC 6.3.2.6): TTH_RS07670 (WP_011228730.1, 229 aa)
  5-amino-1-(5-phospho-D-ribosyl)imidazole-4-carboxylate + L-aspartate + ATP = (2S)-2-[5-amino-1-(5-phospho-beta-D-ribosyl)imidazole-4-carboxamido]succinate + ADP + phosphate + 2 H(+)
- PurB, Adenylosuccinate lyase (COG0015; EC 4.3.2.2): TTH_RS07660 (WP_011228728.1, 436 aa)
  (1) N(6)-(1,2-dicarboxyethyl)-AMP = fumarate + AMP. (2) (2S)-2-[5-amino-1-(5-phospho-beta-D-ribosyl)imidazole-4-carboxamido]succinate = 5-amino-1-(5-phospho-beta-D-ribosyl)imidazole-4-carboxamide + fumarate
- PurH, Phosphoribosylaminoimidazolecarboxamide formyltransferase (AICAR transformylase) (COG0138; EC 2.1.2.3): TTH_RS04735 (WP_041443404.1, 496 aa)
  (6R)-10-formyltetrahydrofolate + 5-amino-1-(5-phospho-beta-D-ribosyl)imidazole-4-carboxamide = 5-formamido-1-(5-phospho-D-ribosyl)imidazole-4-carboxamide + (6S)-5,6,7,8-tetrahydrofolate
- PurA, Adenylosuccinate synthase (COG0104; EC 6.3.4.4): TTH_RS01155 (WP_011174122.1, 408 aa)
  IMP + L-aspartate + GTP = N(6)-(1,2-dicarboxyethyl)-AMP + GDP + phosphate + 2 H(+)
- GuaB, IMP dehydrogenase/GMP reductase (COG0516; EC 1.1.1.205): TTH_RS02250 (WP_011227931.1, 493 aa)
  IMP + NAD(+) + H2O = XMP + NADH + H(+)
- GuaA1, GMP synthase, glutamine amidotransferase domain (COG0518; EC 6.3.5.2): TTH_RS07860 (WP_011228757.1, 503 aa)
  XMP + L-glutamine + ATP + H2O = GMP + L-glutamate + AMP + diphosphate + 2 H(+)
- GuaA2, GMP synthase, PP-ATPase domain/subunit (COG0519; EC 6.3.5.2): TTH_RS07860 (WP_011228757.1, 503 aa)
  XMP + L-glutamine + ATP + H2O = GMP + L-glutamate + AMP + diphosphate + 2 H(+)
Not found in this genome: PurT (COG0027), PurP (COG1759), PurO (COG3363)

Pathway or system: Purine biosynthesis.
